Phenylalanine metabolism in Lactobacillus salivarius GJ 24
Subsystem of AGORA2 Lactobacillus salivarius GJ 24, a genome-scale metabolic model of Lactobacillus salivarius GJ 24, version 2.01. It holds 10 reactions and 6 genes.
Reactions are grouped by the subsystem they have in other AGORA2 strains.

- D-Erythrose 4-phosphate + H2O + Phosphoenolpyruvate => 2-Dehydro-3-deoxy-D-arabino-heptonate 7-phosphate + phosphate in the cytoplasm. 3-deoxy-D-arabino-heptulosonate 7-phosphate synthetase (EC 4.1.2.15), no gene assigned. MetaNetX MNXR1486.
- 2-Dehydro-3-deoxy-D-arabino-heptonate 7-phosphate => 3-Dehydroquinate + phosphate in the cytoplasm. 3-dehydroquinate synthase (EC 4.2.3.4), no gene assigned. MetaNetX MNXR1594.
- 3-Dehydroquinate => 3-Dehydroshikimate + H2O in the cytoplasm. 3-dehydroquinate dehydratase, irreversible (EC 4.2.1.10), no gene assigned. MetaNetX MNXR55233.
- 3-Dehydroshikimate + H+ + NADPH <=> NADP+ + Shikimate in the cytoplasm. shikimate dehydrogenase (EC 1.1.1.25), encoded by LSGJ_RS09520. MetaNetX MNXR55917.
- ATP + Shikimate => ADP + H+ + Shikimate 5-phosphate in the cytoplasm. shikimate kinase (EC 2.7.1.71), no gene assigned. MetaNetX MNXR4842.
- Phosphoenolpyruvate + Shikimate 5-phosphate <=> 5-O-(1-Carboxyvinyl)-3-phosphoshikimate + phosphate in the cytoplasm. 3-phosphoshikimate 1-carboxyvinyltransferase (EC 2.5.1.19), no gene assigned. MetaNetX MNXR4464.
- 5-O-(1-Carboxyvinyl)-3-phosphoshikimate => chorismate + phosphate in the cytoplasm. chorismate synthase (EC 4.2.3.5), no gene assigned. MetaNetX MNXR1160.
- 2 L-dopa + 2 2-Oxoglutarate <=> 2 3-(4-hydroxyphenyl)pyruvate + 2 L-glutamate + O2 in the cytoplasm. 3,4-Dihydroxy-L-phenylalanine:2-oxoglutarate aminotransferase, encoded by WP_003705035.1.
- 2-Oxoglutarate + L-phenylalanine <=> L-glutamate + keto-phenylpyruvate in the cytoplasm. Phenylalanine Transaminase (EC 2.6.1.1, 2.6.1.42, 2.6.1.5, 2.6.1.57, 2.6.1.58, 2.6.1.9), encoded by 1041521.3.1197_21.peg or 1041521.3.3_18.peg or 1041521.3.489_21.peg or 1041521.3.9_21.peg. Rhea 25155; KEGG R00694; MetaNetX MNXR102631.
- L-Arogenate + Oxaloacetate <=> L-aspartate + Prephenate in the cytoplasm. L-arogenate:2-oxoglutarate aminotransferase (EC 2.6.1.57), encoded by 1041521.3.1197_21.peg or 1041521.3.3_18.peg or 1041521.3.489_21.peg or 1041521.3.9_21.peg. MetaNetX MNXR8691.